Redox homeostasis > ascorbate-based redox regulation > ascorbate metabolism > L-galactose biosynthesis pathway > L-galactose dehydrogenase (GalDH)
Davidia involucrata, MapMan bin assignment (PLAZA 5.0)

Identifier: 10.5.6.1.7
Parent bin: Redox homeostasis > ascorbate-based redox regulation > ascorbate metabolism > L-galactose biosynthesis pathway

Genes assigned to this bin (2):
- Dinv09497
- Dinv16044
